# Protein biosynthesis > ribosome biogenesis > large ribosomal subunit (LSU) > LSU proteome > component RPL9

Organism: Oropetium thomaeum
Source: MapMan bin assignment (PLAZA 5.0)

Genes assigned to this bin (2):
- Ot_Chr4_g01096
- Ot_Chr1_g25711

Identifier: 17.1.2.1.8
Parent bin: Protein biosynthesis > ribosome biogenesis > large ribosomal subunit (LSU) > LSU proteome
